IMP biosynthesis via de novo pathway in Monoraphidium neglectum

Class: Purine metabolism. Proteins placed by automatic annotation (unreviewed entries).

Sub-pathway: 5-amino-1-(5-phospho-D-ribosyl)imidazole from N(2)-formyl-N(1)-(5-phospho-D-ribosyl)glycinamide
Step 1 of 2: phosphoribosylformylglycinamidine synthase (EC 6.3.5.3). Genes: MNEG_8364 (A0A0D2JJZ6)
  N(2)-formyl-N(1)-(5-phospho-beta-D-ribosyl)glycinamide + L-glutamine + ATP + H2O = 2-formamido-N(1)-(5-O-phospho-beta-D-ribosyl)acetamidine + L-glutamate + ADP + phosphate + H(+) [RHEA:17129]
Step 2 of 2: phosphoribosylformylglycinamidine cyclo-ligase (EC 6.3.3.1). Genes: MNEG_9560 (A0A0D2MC39)
  2-formamido-N(1)-(5-O-phospho-beta-D-ribosyl)acetamidine + ATP = 5-amino-1-(5-phospho-beta-D-ribosyl)imidazole + ADP + phosphate + H(+) [RHEA:23032]

Sub-pathway: 5-amino-1-(5-phospho-D-ribosyl)imidazole-4-carboxylate from 5-amino-1-(5-phospho-D-ribosyl)imidazole (carboxylase route)
Step 1 of 1: phosphoribosylaminoimidazole carboxylase (EC 4.1.1.21). Genes: MNEG_15346 (A0A0D2IXF1)
  5-amino-1-(5-phospho-D-ribosyl)imidazole-4-carboxylate + H(+) = 5-amino-1-(5-phospho-beta-D-ribosyl)imidazole + CO2 [RHEA:10792]

Sub-pathway: 5-amino-1-(5-phospho-D-ribosyl)imidazole-4-carboxamide from 5-amino-1-(5-phospho-D-ribosyl)imidazole-4-carboxylate
Step 1 of 2: phosphoribosylaminoimidazolesuccinocarboxamide synthase (EC 6.3.2.6). Genes: MNEG_7303 (A0A0D2N3M0)
  5-amino-1-(5-phospho-D-ribosyl)imidazole-4-carboxylate + L-aspartate + ATP = (2S)-2-[5-amino-1-(5-phospho-beta-D-ribosyl)imidazole-4-carboxamido]succinate + ADP + phosphate + 2 H(+) [RHEA:22628]

Sub-pathway: IMP from 5-formamido-1-(5-phospho-D-ribosyl)imidazole-4-carboxamide
Step 1 of 1: IMP cyclohydrolase (EC 3.5.4.10); phosphoribosylaminoimidazolecarboxamide formyltransferase (EC 2.1.2.3). Genes: MNEG_9717 (A0A0D2JFK1)
  IMP + H2O = 5-formamido-1-(5-phospho-D-ribosyl)imidazole-4-carboxamide [RHEA:18445]
  (6R)-10-formyltetrahydrofolate + 5-amino-1-(5-phospho-beta-D-ribosyl)imidazole-4-carboxamide = 5-formamido-1-(5-phospho-D-ribosyl)imidazole-4-carboxamide + (6S)-5,6,7,8-tetrahydrofolate [RHEA:22192]

Not placed at a step:
Other members. Genes: MNEG_9997 (A0A0D2MAK7)
